A KEGG organism pathway
Organism: Lacrimispora xylanolytica (Prokaryotes > Bacteria > Clostridia > Lacrimispora)
Projected from a reference pathway through KEGG orthologs, so not all of it need apply to this organism.

[Reaction sequence 1 (genes listed for only part of it)]
(1) L-Aspartate => 4-Phospho-L-aspartate. ATP + L-Aspartate <=> ADP + 4-Phospho-L-aspartate (R00480, EC 2.7.2.4). Catalysed by aspartate kinase: OW255_03405, OW255_05470.
(2) 4-Phospho-L-aspartate => L-Aspartate 4-semialdehyde. L-Aspartate 4-semialdehyde + Orthophosphate + NADP+ <=> 4-Phospho-L-aspartate + NADPH + H+ (R02291, EC 1.2.1.11). Catalysed by aspartate-semialdehyde dehydrogenase: asd (OW255_11710).
(3) L-Aspartate 4-semialdehyde <=> L-Homoserine. L-Homoserine + NAD+ <=> L-Aspartate 4-semialdehyde + NADH + H+ (R01773, EC 1.1.1.3). Catalysed by homoserine dehydrogenase: OW255_03400. Alternatively: L-Homoserine + NADP+ <=> L-Aspartate 4-semialdehyde + NADPH + H+ (R01775, EC 1.1.1.3). Catalysed by homoserine dehydrogenase: OW255_03400.
(4) L-Homoserine <=> O-Succinyl-L-homoserine. Succinyl-CoA + L-Homoserine <=> CoA + O-Succinyl-L-homoserine (R01777, EC 2.3.1.46). Catalysed by homoserine O-succinyltransferase/O-acetyltransferase: metA (OW255_16895).
(5) O-Succinyl-L-homoserine => L-Cystathionine. O-Succinyl-L-homoserine + L-Cysteine <=> L-Cystathionine + Succinate (R03260, EC 2.5.1.48). Catalysed by cystathionine gamma-synthase: OW255_06150.
(6) From the product of step 3: L-Homoserine => O-Phospho-L-homoserine. Reaction R01771. No gene is listed for this step.
(7) O-Phospho-L-homoserine => L-Cystathionine. Reaction R13363. No gene is listed for this step.
(8) L-Cystathionine => L-Homocysteine. L-Cystathionine + H2O <=> L-Homocysteine + Ammonia + Pyruvate (R01286, EC 4.4.1.13). Catalysed by cysteine-S-conjugate beta-lyase: OW255_09870; cysteine-S-conjugate beta-lyase: OW255_06155.
(9) L-Homocysteine => L-Methionine. 5-Methyltetrahydrofolate + L-Homocysteine <=> Tetrahydrofolate + L-Methionine (R00946, EC 2.1.1.13). Catalysed by 5-methyltetrahydrofolate--homocysteine methyltransferase: OW255_08720.

[Reaction sequence 2]
(1) L-Serine <=> O-Acetyl-L-serine. L-Serine + Acetyl-CoA <=> O-Acetyl-L-serine + CoA (R00586, EC 2.3.1.30). Catalysed by serine O-acetyltransferase: cysE (OW255_18870).
(2) O-Acetyl-L-serine + Hydrogen sulfide => L-Cysteine. O-Acetyl-L-serine + Hydrogen sulfide <=> L-Cysteine + Acetate (R00897, EC 2.5.1.47). Catalysed by cysteine synthase: cysK (OW255_06160), cysK (OW255_08295), cysK (OW255_09715), OW255_09875.

[Reaction sequence 3 (genes listed for only part of it)]
(1) L-Methionine => S-Adenosyl-L-methionine. Orthophosphate + Diphosphate + S-Adenosyl-L-methionine <=> ATP + L-Methionine + H2O (R00177, EC 2.5.1.6). Catalysed by S-adenosylmethionine synthetase: metK (OW255_01215), metK (OW255_01860).
(2) S-Adenosyl-L-methionine => S-Adenosyl-L-homocysteine. Reaction R10404. No gene is listed for this step.
(3) S-Adenosyl-L-homocysteine => S-Ribosyl-L-homocysteine. S-Adenosyl-L-homocysteine + H2O <=> S-Ribosyl-L-homocysteine + Adenine (R00194, EC 3.2.2.9). Catalysed by adenosylhomocysteine nucleosidase: OW255_20510.
(4) S-Ribosyl-L-homocysteine => L-Homocysteine. S-Ribosyl-L-homocysteine <=> (S)-4,5-Dihydroxypentane-2,3-dione + L-Homocysteine (R01291, EC 4.4.1.21). Catalysed by S-ribosylhomocysteine lyase: OW255_01090.
(5) L-Homocysteine => L-Cystathionine. Reaction R10305. No gene is listed for this step.
(6) L-Cystathionine <=> L-Cysteine. Reaction R01001. No gene is listed for this step.

[Further reactions]
* S-Adenosylmethioninamine => 5'-Methylthioadenosine. S-Adenosylmethioninamine + Putrescine <=> 5'-Methylthioadenosine + Spermidine (R01920, EC 2.5.1.16). Catalysed by spermidine synthase: speE (OW255_18905).
* 5'-Methylthioadenosine => 5-Methylthio-D-ribose. 5'-Methylthioadenosine + H2O <=> Adenine + 5-Methylthio-D-ribose (R01401, EC 3.2.2.9). Catalysed by adenosylhomocysteine nucleosidase: OW255_20510.
* Methanethiol => L-Methionine. O-Acetyl-L-homoserine + Methanethiol <=> L-Methionine + Acetate (R00651, EC 2.5.1.49). Catalysed by O-acetylhomoserine (thiol)-lyase: OW255_06140.
* L-Homoserine => O-Acetyl-L-homoserine. Acetyl-CoA + L-Homoserine <=> CoA + O-Acetyl-L-homoserine (R01776, EC 2.3.1.31). Catalysed by homoserine O-succinyltransferase/O-acetyltransferase: metA.
* O-Acetyl-L-homoserine => L-Homocysteine. O-Acetyl-L-homoserine + Hydrogen sulfide <=> L-Homocysteine + Acetate (R01287, EC 2.5.1.49). Catalysed by O-acetylhomoserine (thiol)-lyase: OW255_06140.
* O-Acetyl-L-homoserine => L-Homocysteine. O-Acetyl-L-homoserine + Thiosulfate + Thioredoxin + H+ <=> L-Homocysteine + Sulfite + Thioredoxin disulfide + Acetate (R02026). Catalysed by cystathionine gamma-synthase: OW255_06150; O-acetylhomoserine (thiol)-lyase: OW255_06140.
* O-Acetyl-L-homoserine => L-Cystathionine. O-Acetyl-L-homoserine + L-Cysteine <=> L-Cystathionine + Acetate (R03217, EC 2.5.1.48). Catalysed by cystathionine gamma-synthase: OW255_06150.
* O-Succinyl-L-homoserine => 2-Oxobutanoate. O-Succinyl-L-homoserine + H2O <=> 2-Oxobutanoate + Succinate + Ammonia (R00999, EC 2.5.1.48). Catalysed by cystathionine gamma-synthase: OW255_06150.
* 2-Oxobutanoate <=> (S)-2-Aminobutanoate. (S)-2-Aminobutanoate + 2-Oxoglutarate <=> 2-Oxobutanoate + L-Glutamate (R10991, EC 2.6.1.42). Catalysed by branched-chain amino acid aminotransferase: OW255_09295.
* O-Succinyl-L-homoserine => L-Homocysteine. O-Succinyl-L-homoserine + Hydrogen sulfide <=> L-Homocysteine + Succinate (R01288, EC 2.5.1.48). Catalysed by cystathionine gamma-synthase: OW255_06150.
* L-Cysteine <=> Pyruvate. L-Cysteine + H2O <=> Hydrogen sulfide + Pyruvate + Ammonia (R00782, EC 4.4.1.13). Catalysed by cysteine-S-conjugate beta-lyase: OW255_09870; cysteine-S-conjugate beta-lyase: OW255_06155.
* 3-Sulfino-L-alanine => 3-Sulfinylpyruvate. 3-Sulfino-L-alanine + 2-Oxoglutarate <=> 3-Sulfinylpyruvate + L-Glutamate (R02619, EC 2.6.1.1). Catalysed by aspartate aminotransferase: OW255_14480.
* Mercaptopyruvate => 3-Mercaptolactate. 3-Mercaptolactate + NAD+ <=> Mercaptopyruvate + NADH + H+ (R03104, EC 1.1.1.27). Catalysed by L-lactate dehydrogenase: OW255_00685, OW255_14270, OW255_15015.
* L-Cysteine <=> Mercaptopyruvate. L-Cysteine + 2-Oxoglutarate <=> Mercaptopyruvate + Glutamate (R00896, EC 2.6.1.1). Catalysed by aspartate aminotransferase: OW255_14480.
* L-Cysteate <=> 3-Sulfopyruvate. L-Cysteate + 2-Oxoglutarate <=> 3-Sulfopyruvate + L-Glutamate (R02433, EC 2.6.1.1). Catalysed by aspartate aminotransferase: OW255_14480.
* L-Cysteine <=> D-Cysteine (R00903, EC 5.1.1.10). Catalysed by amino-acid racemase: OW255_02585.
* L-Cystine => Thiocysteine. L-Cystine + H2O <=> Pyruvate + Ammonia + Thiocysteine (R02408, EC 4.4.1.13). Catalysed by cysteine-S-conjugate beta-lyase: OW255_09870; cysteine-S-conjugate beta-lyase: OW255_06155.
* L-Serine => Dehydroalanine. L-Serine <=> Dehydroalanine + H2O (R00590, EC 4.3.1.17). Catalysed by L-serine dehydratase: sdaAA (OW255_04705), sdaAB (OW255_04710).
* O-Phospho-L-serine <=> 3-Phosphonooxypyruvate. O-Phospho-L-serine + 2-Oxoglutarate <=> 3-Phosphonooxypyruvate + L-Glutamate (R04173, EC 2.6.1.52). Catalysed by phosphoserine aminotransferase: serC (OW255_17770).
* 3-Phosphonooxypyruvate <=> 3-Phospho-D-glycerate. 3-Phospho-D-glycerate + NAD+ <=> 3-Phosphonooxypyruvate + NADH + H+ (R01513, EC 1.1.1.95). Catalysed by D-3-phosphoglycerate dehydrogenase / 2-oxoglutarate reductase: OW255_17765.
* O-Phospho-L-serine => L-Cysteine. O-Phospho-L-serine + Hydrogen sulfide <=> L-Cysteine + Orthophosphate (R07274, EC 2.5.1.47). Catalysed by cysteine synthase: cysK, OW255_09875.

The pathway described above: Cysteine and methionine metabolism - Lacrimispora xylanolytica
KEGG pathway lxa00270
Class: Metabolism > Amino acid metabolism

[Modules complete in this genome]
* Cysteine biosynthesis, serine => cysteine (M00021)
* Methionine biosynthesis, aspartate => homoserine => methionine (M00017)
